AGORA2 Enterococcus flavescens ERR2221217: Glutamate metabolism
Organism: Enterococcus flavescens ERR2221217
6 reactions and 7 genes.

1. D-alanine transaminase (ALATA_D), EC 2.6.1.21
   2-Oxoglutarate + D-alanine ⇌ D-Glutamate + Pyruvate  (cytosol)
   Genes: ERR2221217.contigs.RAST.CDS.1848

2. glutamate racemase (GLUR), EC 5.1.1.3
   D-Glutamate ⇌ L-glutamate  (cytosol)
   Genes: ERR2221217.contigs.RAST.CDS.1881

3. Glutamine Synthetase (GLNS), EC 6.3.1.2
   ATP + L-glutamate + Ammonium → ADP + L-glutamine + H+ + phosphate  (cytosol)
   Genes: ERR2221217.contigs.RAST.CDS.2985

4. L-Glutamate:NADP+ oxidoreductase (transaminating) (GLUOX), EC 1.4.1.13
   2 L-glutamate + NADP+ ⇌ 2-Oxoglutarate + L-glutamine + H+ + NADPH  (cytosol)
   Genes: ERR2221217.contigs.RAST.CDS.1062 and ERR2221217.contigs.RAST.CDS.1063

5. glutamate dehydrogenase (NADP) (GLUDy), EC 1.4.1.4
   L-glutamate + H2O + NADP+ ⇌ 2-Oxoglutarate + H+ + NADPH + Ammonium  (cytosol)
   Genes: ERR2221217.contigs.RAST.CDS.1151

6. Glutamate Decarboxylase (GLUDC), EC 4.1.1.15
   L-glutamate + H+ → 4-Aminobutanoate + CO2  (cytosol)
   Genes: ERR2221217.contigs.RAST.CDS.742

Genes: ERR2221217.contigs.RAST.CDS.1848, ERR2221217.contigs.RAST.CDS.2985, ERR2221217.contigs.RAST.CDS.742, ERR2221217.contigs.RAST.CDS.1151, ERR2221217.contigs.RAST.CDS.1062, ERR2221217.contigs.RAST.CDS.1063, ERR2221217.contigs.RAST.CDS.1881